EMBL GEMs Lysobacter dokdonensis DS 58: Tyrosine metabolism
Organism: Lysobacter dokdonensis DS 58
6 reactions and 4 genes.
The model file names no subsystems; reactions are grouped by the subsystem or pathway that their identifiers have in BiGG, VMH, KEGG or MetaCyc, so a group may be only a fragment of its pathway.

- 3-(4-Hydroxyphenyl)pyruvate + O2 => CO2 + Homogentisate in the cytosol. 4 Hydroxyphenylpyruvateoxygen oxidoreductase (EC 1.13.11.27), encoded by WP_036166481.1.
- O2 + Homogentisate => H+ + 4 Maleylacetoacetate in the cytosol. Homogentisateoxygen 1 2 oxidoreductase  decyclizing (EC 1.13.11.5), encoded by WP_036166391.1.
- 4 Maleylacetoacetate => 4 Fumarylacetoacetate in the cytosol. Maleylacetoacetate isomerase (EC 5.2.1.2), encoded by WP_036166246.1.
- H2O + 4 Fumarylacetoacetate => Acetoacetate + Fumarate + H+ in the cytosol. Fumarylacetoacetase (EC 3.7.1.2), no gene assigned.
- 2-Hydroxyhepta-2-4-dienedioate <=> 2-Oxohept-3-ene-1,7-dioate in the cytosol. 2-hydroxyhepta-2,4-diene-1,7-dioate isomerase, encoded by WP_036169602.1.
- H2O + 2-Oxohept-3-ene-1,7-dioate => 2,4-Dihydroxyhept-2-enedioate in the cytosol. 2-oxo-hept-3-ene-1,7-dioate hydratase (EC 4.2.1.-), no gene assigned.

Genes: WP_036166481.1, WP_036166391.1, WP_036169602.1, WP_036166246.1